Heme O biosynthesis in Dickeya poaceiphila

Class: Porphyrin-containing compound metabolism. Proteins placed by automatic annotation (unreviewed entries).

Sub-pathway: heme O from protoheme
Step 1 of 1: heme o synthase (EC 2.5.1.141). Genes: cyoE (Dpoa569_0002732, A0A5B8HT00)
  heme b + (2E,6E)-farnesyl diphosphate + H2O = Fe(II)-heme o + diphosphate [RHEA:28070]
